One subsystem of Gemmobacter-aquarius (paromita98/RECONSTRUCTION-OF-GENOME-SCALE-METABOLIC-MODEL), a genome-scale metabolic model of Paragemmobacter aquarius: 8 reactions and 4 genes.

1. N6-(1,2-dicarboxyethyl)AMP AMP-lyase (fumarate-forming), EC 4.3.2.2
   Adenylosuccinate ⇌ AMP + Fumarate  (cytosol)
   Genes: NZ_CP028918_1_2286987_2288276

2. 1-(5'-Phosphoribosyl)-5-amino-4-(N-succinocarboxamide)-imidazole AMP-lyase, EC 4.3.2.2
   SAICAR ⇌ H+ + Fumarate + AICAR  (cytosol)
   Genes: NZ_CP028918_1_2286987_2288276

3. IMP 1,2-hydrolase (decyclizing), EC 3.5.4.10
   H2O + IMP ⇌ FAICAR  (cytosol)
   Genes: NZ_CP028918_1_3429801_3431384

4. 5-amino-1-(5-phospho-D-ribosyl)imidazole:carbon-dioxide ligase (ADP-forming), EC 6.3.4.18
   ATP + H2CO3 + AIR → Phosphate + H+ + ADP + 5-phosphoribosyl-5-carboxyaminoimidazole  (cytosol)

5. 5-carboxyamino-1-(5-phospho-D-ribosyl)imidazole carboxymutase, EC 5.4.99.18
   5-phosphoribosyl-5-carboxyaminoimidazole ⇌ 5'-Phosphoribosyl-4-carboxy-5-aminoimidazole  (cytosol)

6. 1-(5-Phosphoribosyl)-5-amino-4-carboxyimidazole:L-aspartate ligase (ADP-forming), EC 6.3.2.6
   ATP + L-Aspartate + 5'-Phosphoribosyl-4-carboxy-5-aminoimidazole → Phosphate + H+ + ADP + SAICAR  (cytosol)
   Genes: NZ_CP028918_1_830506_829571 or NZ_CP028918_1_936548_937270

7. NCAIR synthetase and NCAIR mutase, EC 6.3.4.18
   ATP + H2CO3 + AIR → Phosphate + H+ + ADP + 5'-Phosphoribosyl-4-carboxy-5-aminoimidazole  (cytosol)

8. phosphoribosylaminoimidazole carboxylase (ATP-dependent), EC 6.3.4.18
   H2O + CO2 + ATP + AIR → Phosphate + 2 H+ + ADP + 5'-Phosphoribosyl-4-carboxy-5-aminoimidazole  (cytosol)

Genes: NZ_CP028918_1_2286987_2288276, NZ_CP028918_1_3429801_3431384, NZ_CP028918_1_830506_829571, NZ_CP028918_1_936548_937270

Subsystem: inosine-5'-phosphate biosynthesis III